One subsystem of Gut microbiome atlas model msp_1249, a genome-scale metabolic model of unclassified Prevotella (metagenomic species pangenome msp_1249): 8 reactions.
The model file names no subsystems; reactions are grouped by the subsystem or pathway that their identifiers have in BiGG, VMH, KEGG or MetaCyc, so a group may be only a fragment of its pathway.

1. L-Tryotophan indole-lyase (deaminating), EC 4.1.99.1
   H2O + L-Tryptophan => NH3 + Pyruvate + indol  (cytosol)

2. L-Tryptophan:oxygen 2-oxidoreductase(decarboxylating), EC 1.13.12.3
   O2 + L-Tryptophan => H2O + CO2 + Indole-3-acetamide  (cytosol)

3. N-Formylanthranilate amidohydrolase, EC 3.5.1.9
   H2O + Formylanthranilate <=> Formate + H+ + Anthranilate  (cytosol)

4. N-Formyl-L-kynurenine amidohydrolase, EC 3.5.1.9
   H2O + N-Formylkynurenine <=> Formate + H+ + L-Kynurenine  (cytosol)

5. Aryl-formylamine amidohydrolase, EC 3.5.1.9
   H2O + 5-Hydroxy-N-formylkynurenine <=> Formate + H+ + 5-Hydroxykynurenine  (cytosol)

6. Indole-3-acetaldehyde:NAD+ oxidoreductase, EC 1.2.1.3
   H2O + NAD + Indoleacetaldehyde => NADH + 2 H+ + Indoleacetate  (cytosol)

7. 3-Indoleacetonitrile aminohydrolase, EC 3.5.5.1
   2 H2O + 3-Indoleacetonitrile <=> NH3 + Indoleacetate  (cytosol)

8. 5-Hydroxyindoleacetaldehyde:NAD+ oxidoreductase, EC 1.2.1.3
   H2O + NAD + 5-Hydroxyindoleacetaldehyde => NADH + 2 H+ + 5-Hydroxyindoleacetate  (cytosol)

Subsystem: Tryptophan metabolism